Spliceosome - Hirundo rustica (Barn swallow)
KEGG pathway hrt03040
Organism: Hirundo rustica (Barn swallow) (Eukaryotes > Animals > Birds > Passeriformes)
The steps and any description are KEGG's general ones. This genome's genes are matched to them by orthology.
Class: Genetic Information Processing > Transcription

## Genes
- HSPA8 (120762609): heat shock cognate 71 kDa protein [K03283]
- SNW1 (120754633): SNW domain-containing protein 1 [K06063]
- PPIE (120763032): peptidyl-prolyl isomerase E (cyclophilin E) [K09564; EC 5.2.1.8]
- PPIH (120762381): peptidyl-prolyl isomerase H (cyclophilin H) [K09567; EC 5.2.1.8]
- PRPF19 (120753721): pre-mRNA-processing factor 19 [K10599; EC 2.3.2.27]
- SNRPB (120759985): small nuclear ribonucleoprotein-associated proteins B and B' [K11086]
- SNRPD1 (120757179): small nuclear ribonucleoprotein D1 [K11087]
- SNRPD3 (120760697): small nuclear ribonucleoprotein Sm D3 [K11088]
- SNRPA1 (120758951): U2 small nuclear ribonucleoprotein A' [K11092]
- SNRPB2 (120751060): U2 small nuclear ribonucleoprotein B'' [K11094]
- SNRPC (120762927): U1 small nuclear ribonucleoprotein C [K11095]
- SNRPE (120762805): small nuclear ribonucleoprotein E [K11097]
- SNRPF (120751935): small nuclear ribonucleoprotein F [K11098]
- SNRPG (120764135): small nuclear ribonucleoprotein G [K11099]
- LSM3 (120758087): U6 snRNA-associated Sm-like protein LSm3 isoform X1 [K12622]
- LSM4 (120763393): U6 snRNA-associated Sm-like protein LSm4 [K12623]
- LSM5 (120765898): U6 snRNA-associated Sm-like protein LSm5 [K12624]
- LSM6 (120752615): U6 snRNA-associated Sm-like protein LSm6 [K12625]
- LSM7 (120763557): U6 snRNA-associated Sm-like protein LSm7 [K12626]
- LSM8 (120752349): LSM8 homolog, U6 small nuclear RNA associated isoform X1 [K12627]
- PRPF4 (120761823): U4/U6 small nuclear ribonucleoprotein PRP4 [K12662]
- PPIL1 (120762769): peptidyl-prolyl cis-trans isomerase-like 1 [K12733; EC 5.2.1.8]
- HNRNPA3 (120755428): heterogeneous nuclear ribonucleoprotein A3 isoform X1 [K12741]
- DDX46 (120759157): ATP-dependent RNA helicase DDX46/PRP5 [K12811; EC 5.6.2.7]
- DHX38 (120757729): pre-mRNA-splicing factor ATP-dependent RNA helicase DHX38/PRP16 [K12815; EC 5.6.2.6]
- CDC40 (120751055): pre-mRNA-processing factor 17 [K12816]
- PRPF18 (120751952): pre-mRNA-splicing factor 18 [K12817]
- DHX8 (120763786): ATP-dependent RNA helicase DHX8/PRP22 [K12818; EC 5.6.2.6]
- 120752105: pre-mRNA-processing factor SLU7 [K12819]
- SLU7 (120759303): pre-mRNA-processing factor SLU7 [K12819]
- DHX15 (120753520): ATP-dependent RNA helicase DHX15 [K12820; EC 5.6.2.6]
- PRPF40A (120755230): pre-mRNA-processing factor 40 [K12821]
- RBM25 (120753955): RNA-binding protein 25 [K12822]
- DDX5 (120760798): probable ATP-dependent RNA helicase DDX5 isoform X1 [K12823; EC 5.6.2.7]
- TCERG1 (120759093): transcription elongation regulator 1 [K12824]
- SF3A1 (120760644): splicing factor 3A subunit 1 [K12825]
- SF3A2 (120763522): splicing factor 3A subunit 2 [K12826]
- SF3A3 (120763235): splicing factor 3A subunit 3 [K12827]
- SF3B1 (120754871): splicing factor 3B subunit 1 [K12828]
- SF3B2 (120751526): splicing factor 3B subunit 2 [K12829]
- SF3B3 (120757632): splicing factor 3B subunit 3 [K12830]
- SF3B4 (120764248): splicing factor 3B subunit 4 [K12831]
- SF3B5 (120751214): splicing factor 3B subunit 5 [K12832]
- SF3B6 (120751110): pre-mRNA branch site protein p14 [K12833]
- PHF5A (120751566): PHD finger-like domain-containing protein 5A [K12834]
- DDX42 (120763680): ATP-dependent RNA helicase DDX42 [K12835; EC 5.6.2.7]
- U2AF1 (120764809): splicing factor U2AF 35 kDa subunit [K12836]
- PUF60 (120766030): poly(U)-binding-splicing factor PUF60 [K12838]
- SMNDC1 (120756019): survival of motor neuron-related-splicing factor 30 [K12839]
- RBM17 (120751856): splicing factor 45 [K12840]
- CHERP (120763386): calcium homeostasis endoplasmic reticulum protein [K12841]
- U2SURP (120756959): U2-associated protein SR140 [K12842]
- PRPF3 (120764212): U4/U6 small nuclear ribonucleoprotein PRP3 [K12843]
- 120750034: U4/U6 small nuclear ribonucleoprotein PRP31 [K12844]
- SNU13 (120752223): NHP2-like protein 1 [K12845]
- SNRNP27 (120764118): U4/U6.U5 tri-snRNP-associated protein 3 [K12846]
- USP39 (120763960): U4/U6.U5 tri-snRNP-associated protein 2 [K12847]
- ZMAT2 (120759133): U4/U6.U5 tri-snRNP component SNU23 [K12848]
- PRPF38A (120756466): pre-mRNA-splicing factor 38A [K12849]
- PRPF38B (120756288): pre-mRNA-splicing factor 38B [K12850]
- EFTUD2 (120763744): 116 kDa U5 small nuclear ribonucleoprotein component [K12852]
- 120748253: pre-mRNA-splicing helicase BRR2 [K12854; EC 5.6.2.6]
- SNRNP200 (120763948): pre-mRNA-splicing helicase BRR2 [K12854; EC 5.6.2.6]
- PRPF6 (120760135): pre-mRNA-processing factor 6 [K12855]
- PRPF8 (120761231): pre-mRNA-processing factor 8 [K12856]
- SNRNP40 (120763253): Prp8 binding protein [K12857]
- DDX23 (120747581): ATP-dependent RNA helicase DDX23/PRP28 [K12858; EC 5.6.2.7]
- TXNL4A (120756523): U5 snRNP protein, DIM1 family [K12859]
- CDC5L (120750370): pre-mRNA-splicing factor CDC5/CEF1 [K12860]
- BCAS2 (120762723): pre-mRNA-splicing factor SPF27 [K12861]
- PLRG1 (120753118): pleiotropic regulator 1 [K12862]
- 120762813: pleiotropic regulator 1 [K12862]
- CWC15 (120749121): protein CWC15 [K12863]
- CTNNBL1 (120760203): beta-catenin-like protein 1 [K12864]
- WBP11 (120751727): WW domain-binding protein 11 [K12866]
- 120751758: pre-mRNA-splicing factor SYF2 [K12868]
- SYF2 (120763101): pre-mRNA-splicing factor SYF2 [K12868]
- CRNKL1 (120751012): crooked neck [K12869]
- ISY1 (120758276): pre-mRNA-splicing factor ISY1 [K12870]
- CCDC12 (120766075): coiled-coil domain-containing protein 12 [K12871]
- RBM22 (120759346): pre-mRNA-splicing factor RBM22/SLT11 [K12872]
- BUD31 (120759479): bud site selection protein 31 [K12873]
- AQR (120754031): intron-binding protein aquarius [K12874]
- RBM8A (120764253): RNA-binding protein 8A [K12876]
- MAGOH (120756428): protein mago nashi homolog [K12877]
- THOC1 (120761729): THO complex subunit 1 isoform X1 [K12878]
- THOC2 (120762139): THO complex subunit 2 isoform X1 [K12879]
- THOC3 (120759212): THO complex subunit 3 [K12880]
- ALYREF (120760842): THO complex subunit 4 [K12881]
- NCBP1 (120765302): nuclear cap-binding protein subunit 1 [K12882]
- NCBP2 (120757209): nuclear cap-binding protein subunit 2 isoform X1 [K12883]
- 120762037: nuclear cap-binding protein subunit 2 [K12883]
- RBMX (120764799): heterogeneous nuclear ribonucleoprotein G [K12885]
- 120764915: heterogeneous nuclear ribonucleoprotein K [K12886]
- HNRNPK (120765100): heterogeneous nuclear ribonucleoprotein K [K12886]
- HNRNPM (120763376): heterogeneous nuclear ribonucleoprotein M [K12887]
- HNRNPU (120750177): heterogeneous nuclear ribonucleoprotein U [K12888]
- SRSF1 (120761272): serine/arginine-rich splicing factor 1 [K12890]
- SRSF2 (120760886): serine/arginine-rich splicing factor 2/8 [K12891]
- SRSF3 (120762782): serine/arginine-rich splicing factor 3 [K12892]
- 120753897: serine/arginine-rich splicing factor 4/5/6 [K12893]
- SRSF5 (120754175): serine/arginine-rich splicing factor 4/5/6 [K12893]
- SRSF6 (120759994): serine/arginine-rich splicing factor 4/5/6 [K12893]
- SRSF4 (120763096): serine/arginine-rich splicing factor 4/5/6 [K12893]
- 120749806: serine/arginine-rich splicing factor 7 [K12896]
- SRSF7 (120749926): serine/arginine-rich splicing factor 7 [K12896]
- TRA2A (120753835): transformer-2 protein [K12897]
- TRA2B (120756988): transformer-2 protein [K12897]
- SRSF10 (120763267): serine/arginine-rich splicing factor 10 [K12900]
- EIF4A3 (120750592): eukaryotic initiation factor 4A-III [K13025; EC 5.6.2.7]
- BUD13 (120762665): pre-mRNA-splicing factor CWC26 [K13106]
- 120751759: RNA-binding motif protein, X-linked 2 [K13107]
- RBMX2 (120761934): RNA-binding motif protein, X-linked 2 [K13107]
- SNIP1 (120762998): smad nuclear-interacting protein 1 [K13108]
- THOC5 (120760609): THO complex subunit 5 homolog isoform X1 [K13174]
- THOC7 (120758059): THO complex subunit 7 homolog [K13176]
- 120751332: U1 spliceosomal RNA [K14276]
- 120760763: U4 spliceosomal RNA [K14278]
- 120761151: U6 spliceosomal RNA [K14280]
- CASC3 (120763795): protein CASC3 isoform X1 [K14323]
- CWC25 (120763916): pre-mRNA-splicing factor CWC25 [K28450]
- YJU2 (120763426): splicing factor YJU2 [K28527]
